Biotin biosynthesis in Calidifontibacillus erzurumensis

Class: Cofactor biosynthesis. Proteins placed by automatic annotation (unreviewed entries).

Sub-pathway: biotin from 7,8-diaminononanoate
Step 2 of 2: biotin synthase (EC 2.8.1.6). Genes: bioB (HR057_04530, A0A8J8GC91)
  (4R,5S)-dethiobiotin + (sulfur carrier)-SH + 2 reduced [2Fe-2S]-[ferredoxin] + 2 S-adenosyl-L-methionine = (sulfur carrier)-H + biotin + 2 5'-deoxyadenosine + 2 L-methionine + 2 oxidized [2Fe-2S]-[ferredoxin] [RHEA:22060]
